Organism: Zea mays
Source: MapMan bin assignment (MapMan store resource 537)

Genes assigned to this bin (8):
- LOC100216599 (aconitase1)
- LOC100281040 (aconitase 2)
- LOC100304277 (Aconitate hydratase 1)
- LOC100304315 (aconitase3)
- LOC103632730 (putative aconitate hydratase, cytoplasmic)
- LOC103646899 (putative aconitate hydratase, cytoplasmic)
- LOC103647708 (putative aconitate hydratase, cytoplasmic)
- Zm00001d032214

MapMan bin: Lipid metabolism > fatty acid metabolism > fatty acid degradation > glyoxylate cycle > aconitase
Identifier: 5.1.9.6.2
Parent bin: Lipid metabolism > fatty acid metabolism > fatty acid degradation > glyoxylate cycle
